293424.6 (emmamglass/bacterialvaginosis_interactions): D-Glutamine and D-glutamate metabolism
Organism: uncultured Gardnerella sp.
3 reactions and 4 genes.
The model file names no subsystems; reactions are grouped by the subsystem or pathway that their identifiers have in BiGG, VMH, KEGG or MetaCyc, so a group may be only a fragment of its pathway.
Gene identifiers with a prefix, such as gvg:HMPREF0421_20490, appear to be sequence matches in KEGG and can belong to other species.

reaction | equation | compartment | EC | gene rule | PMID
rxn00193_c: Glutamate Racemase | L-Glutamate <=> D-Glutamate | cytosol | 5.1.1.3 | gvg:HMPREF0421_20490 | -
rxn02008_c: UDP-N-acetylmuramoyl-L-alanine:D-glutamate ligase(ADP-forming) | UDP-N-acetylmuramoyl-L-alanine + D-Glutamate + ATP => UDP-N-acetylmuramoyl-L-alanyl-D-glutamate + ADP + Phosphate + H+ | cytosol | 6.3.2.9 | gvg:HMPREF0421_20472 | -
rxn02286_c: UDP-N-acetylmuramate:L-alanine ligase (ADP-forming) | UDP-MurNAc + ATP + L-Alanine => ADP + Phosphate + H+ + UDP-N-acetylmuramoyl-L-alanine | cytosol | 6.3.2.8 | ndk:I601_2734 or gvg:HMPREF0421_20475 | -